AMP biosynthesis via salvage pathway in Desulfovibrio subterraneus

Class: Purine metabolism. Proteins placed by automatic annotation (unreviewed entries).

Sub-pathway: AMP from ADP
Step 1 of 1: adenylate kinase (EC 2.7.4.3). Genes: adk (DSM101010T_23300, A0A7J0BLC9)
  AMP + ATP = 2 ADP [RHEA:12973]
